UDP-N-acetyl-alpha-D-glucosamine biosynthesis in Vidua chalybeata

Class: Nucleotide-sugar biosynthesis. Proteins placed by automatic annotation (unreviewed entries).

Sub-pathway: N-acetyl-alpha-D-glucosamine 1-phosphate from alpha-D-glucosamine 6-phosphate (route I)
Step 1 of 2: glucosamine-phosphate N-acetyltransferase (EC 2.3.1.4). Genes: Gnpnat1 (VIDCHA_R14516, A0A851K1X3)
  D-glucosamine 6-phosphate + acetyl-CoA = N-acetyl-D-glucosamine 6-phosphate + CoA + H(+) [RHEA:10292]
Step 2 of 2: phosphoacetylglucosamine mutase (EC 5.4.2.3). Genes: Pgm3 (VIDCHA_R15068, A0A851KYF3)
  N-acetyl-alpha-D-glucosamine 1-phosphate = N-acetyl-D-glucosamine 6-phosphate [RHEA:23804]

Sub-pathway: alpha-D-glucosamine 6-phosphate from D-fructose 6-phosphate
Step 1 of 1: glutamine--fructose-6-phosphate transaminase (isomerizing) (EC 2.6.1.16). Genes: Gfpt1 (VIDCHA_R11392, A0A851L3N7)
  D-fructose 6-phosphate + L-glutamine = D-glucosamine 6-phosphate + L-glutamate [RHEA:13237]
